Organism: Winslowiella iniecta. Proteins placed by automatic annotation (unreviewed entries).

Member: cysteine desulfurase (EC 2.8.1.7). Genes: iscS (NG42_17015, A0A0L7T760)
  (sulfur carrier)-H + L-cysteine = (sulfur carrier)-SH + L-alanine [RHEA:43892]
Other members. Genes: sufE (NG42_07650, A0A0L7T6D6)

Pathway: iron-sulfur cluster biosynthesis (cofactor biosynthesis) in Winslowiella iniecta.
